# Longevity regulating pathway - multiple species - Corticium candelabrum
KEGG pathway cclm04213
Organism: Corticium candelabrum (Eukaryotes > Animals > other Metazoa > Poriferans)
Projected from a reference pathway through KEGG orthologs, so not all of it need apply to this organism.
Only part of this genome's gene assignments is listed here.
Class: Organismal Systems > Aging

Interactions and regulation (reference wiring, genes placed by orthology):
  Phosphatidylinositol-3,4,5-trisphosphate activates 134198116 [AKT]/134198121 [AKT]/134198640 [AKT].
  134198116 [AKT]/134198121 [AKT]/134198640 [AKT] activates 134181856 [ADCY2]/134181679 [ADCY6]/134189400 [ADCY9].
  134198116 [AKT]/134198121 [AKT]/134198640 [AKT] inhibits 134186710 [FOXO3] by phosphorylation.
  134198116 [AKT]/134198121 [AKT]/134198640 [AKT] activates 134182088 [MTOR] by phosphorylation.
  134198116 [AKT]/134198121 [AKT]/134198640 [AKT] indirectly activates 134185607 [PRKAA]/134186615 [PRKAB]/134183634 [PRKAG].
  134181856 [ADCY2]/134181679 [ADCY6]/134189400 [ADCY9] activates 3',5'-Cyclic AMP.
  3',5'-Cyclic AMP activates 134185172 [PKA].
  134185172 [PKA] inhibits 134186710 [FOXO3] by phosphorylation.
  134186710 [FOXO3] induces expression of 134193988 [SOD2], 134195199 [katE] and 134191118 [ATG5].
  134185607 [PRKAA]/134186615 [PRKAB]/134183634 [PRKAG] inhibits 134182088 [MTOR].
  134182088 [MTOR] activates 134179844 [RPS6KB] by phosphorylation.

Genes:
  134189685: ATP-dependent Clp protease ATP-binding subunit ClpB [K03695]
  134195199: catalase [K03781; EC 1.11.1.6]
  134185172: protein kinase A [K04345; EC 2.7.11.11]
  134198116: RAC serine/threonine-protein kinase-like isoform X1 [K04456; EC 2.7.11.1]
  134198121: RAC-alpha serine/threonine-protein kinase-like [K04456; EC 2.7.11.1]
  134198640: RAC serine/threonine-protein kinase-like [K04456; EC 2.7.11.1]
  134193988: superoxide dismutase [Mn]-like [K04564; EC 1.15.1.1]
  134179844: ribosomal protein S6 kinase beta [K04688; EC 2.7.11.1]
  134183782: histone deacetylase 1/2 [K06067; EC 3.5.1.98]
  134185607: 5'-AMP-activated protein kinase, catalytic alpha subunit [K07198; EC 2.7.11.31]
  134186615: 5'-AMP-activated protein kinase, regulatory beta subunit [K07199]
  134183634: 5'-AMP-activated protein kinase, regulatory gamma subunit [K07200]
  134182088: serine/threonine-protein kinase mTOR [K07203; EC 2.7.11.1]
  134181856: adenylate cyclase 2 [K08042; EC 4.6.1.1]
  134181679: adenylate cyclase 6 [K08046; EC 4.6.1.1]
  134189400: adenylate cyclase 9 [K08049; EC 4.6.1.1]
  134191118: autophagy-related protein 5 [K08339]
  134186710: forkhead box protein O3 [K09408]
